7-cyano-7-deazaguanine biosynthesis in Leptospira sarikeiensis

Class: Purine metabolism. Proteins placed by automatic annotation (unreviewed entries).

Member: 6-carboxytetrahydropterin synthase (EC 4.1.2.50). Genes: queD (EHQ64_04770, A0A4R9K9D9), EHQ64_01055 (A0A4R9KFB3)
  7,8-dihydroneopterin 3'-triphosphate + H2O = 6-carboxy-5,6,7,8-tetrahydropterin + triphosphate + acetaldehyde + 2 H(+) [RHEA:27966]
Member: 7-carboxy-7-deazaguanine synthase (EC 4.3.99.3). Genes: queE (EHQ64_13605, A0A4V3JRM3)
  6-carboxy-5,6,7,8-tetrahydropterin + H(+) = 7-carboxy-7-carbaguanine + NH4(+) [RHEA:27974]
Member: 7-cyano-7-deazaguanine synthase (EC 6.3.4.20). Genes: queC (EHQ64_04765, A0A4R9K9E5)
  7-carboxy-7-carbaguanine + NH4(+) + 2 ATP = 7-cyano-7-carbaguanine + 2 AMP + 2 diphosphate + 2 H(+) [RHEA:27982]
